702969.3 (emmamglass/ProbioticsAndWomensHealth): One carbon pool by folate
Organism: Corynebacterium gottingense
15 reactions and 14 genes.
The model file names no subsystems; reactions are grouped by the subsystem or pathway that their identifiers have in BiGG, VMH, KEGG or MetaCyc, so a group may be only a fragment of its pathway.
The model names genes by KEGG entries, such as cuv:CUREI_08120. These are probably homologs, not this organism's own genes.

reaction | equation | compartment | EC | gene rule | PMID
rxn24149_c: RXN-6321 | 5-Formyltetrahydrofolate + H+ -> H2O + 5-10-Methenyltetrahydrofolate | cytosol | 2.1.2.10 | cuv:CUREI_08120 or nio:NITINOP_1918 | -
rxn35343_c: N2-Formyl-N1-(5-phospho-D-ribosyl)glycinamide formyltransferase | 2 H+ + Tetrahydrofolate + N-Formyl-GAR <-> GAR + H2O + 5-10-Methenyltetrahydrofolate | cytosol | 2.1.2.2 | cii:CIMIT_10530 or cii:CIMIT_03445 | -
rxn35246_c: Methenyltetrahydrofolate Cyclohydrolase | H+ + 10-Formyltetrahydrofolate <-> H2O + 5-10-Methenyltetrahydrofolate | cytosol | 3.5.4.9 | cuv:CUREI_02070 | -
rxn32777_c: Methylenetetrahydrofolate Dehydrogenase (Nadp+) | NADPH + 5-10-Methenyltetrahydrofolate <-> NADP + 5-10-Methylenetetrahydrofolate | cytosol | 1.5.1.5 | cuv:CUREI_02070 | -
rxn35346_c: 5-Methyltetrahydrofolate:Nad+ Oxidoreductase | NADH + H+ + 5-10-Methylenetetrahydrofolate <-> 5-Methyltetrahydrofolate + NAD | cytosol | 1.5.1.20 | bbar:RHAL1_02630 or cii:CIMIT_00130 | -
rxn31870_c: 5,10-methylenetetrahydrofolate reductase (FADH)-(NADP) | NADPH + H+ + 5-10-Methylenetetrahydrofolate <-> NADP + 5-Methyltetrahydrofolate | cytosol | 1.5.1.20 | bbar:RHAL1_02630 or cii:CIMIT_00130 | -
rxn32228_c: 5-Formyltetrahydrofolate Cyclo-Ligase | ATP + 5-Formyltetrahydrofolate -> ADP + Phosphate + 5-10-Methenyltetrahydrofolate | cytosol | 6.3.3.2 | cii:CIMIT_03565 or thef:E1B22_06155 | -
rxn31923_c: Formate--Tetrahydrofolate Ligase | ATP + Formate + Tetrahydrofolate <-> 10-Formyltetrahydrofolate + ADP + Phosphate | cytosol | 6.3.4.3 | cii:CIMIT_06415 | -
rxn30128_c: 10-Formyltetrahydrofolate:L-methionyl-tRNA N-formyltransferase | L-Methionyl-tRNA + 10-Formyltetrahydrofolate <-> N-Formylmethionyl-tRNA + H+ + Tetrahydrofolate | cytosol | 2.1.2.9 | cii:CIMIT_06745 or blut:EW640_11040 or tmr:Tmar_0918 | -
rxn12649_c: 5,6,7,8-Tetrahydrofolate:Nadp+ Oxidoreductase | Folate + 2 NADPH + 2 H+ <-> 2 NADP + Tetrahydrofolate | cytosol | 1.5.1.3 | cii:CIMIT_03375 | -
rxn30104_c: 5,6,7,8-tetrahydrofolate:NADP+ oxidoreductase | NADP + Tetrahydrofolate <-> NADPH + H+ + Dihydrofolate | cytosol | 1.5.1.3 | cii:CIMIT_03375 | -
rxn01601_c: Dihydrofolate:NAD+ oxidoreductase | Dihydrofolate + NAD <-> NADH + H+ + Folate | cytosol | 1.5.1.3 | cii:CIMIT_03375 | -
rxn14120_c: 5,6,7,8-Tetrahydrofolate:NAD+ oxidoreductase | 2 NAD + Tetrahydrofolate <-> 2 NADH + 2 H+ + Folate | cytosol | 1.5.1.3 | cii:CIMIT_03375 | -
rxn01602_c: Dihydrofolate:NADP+ oxidoreductase | NADP + Dihydrofolate <-> NADPH + H+ + Folate | cytosol | 1.5.1.3 | cii:CIMIT_03375 | -
rxn32434_c: 5,6,7,8-Tetrahydrofolate:NAD+ oxidoreductase | NADH + H+ + Dihydrofolate <-> NAD + Tetrahydrofolate | cytosol | 1.5.1.3 | cii:CIMIT_03375 | -

Genes: cuv:CUREI_08120, nio:NITINOP_1918, cii:CIMIT_06415, cii:CIMIT_06745, blut:EW640_11040, tmr:Tmar_0918, bbar:RHAL1_02630, cii:CIMIT_00130, cii:CIMIT_03375, cii:CIMIT_10530, cii:CIMIT_03445, cii:CIMIT_03565, thef:E1B22_06155, cuv:CUREI_02070